Lipid metabolism > phytosterol biosynthesis > phytosterol esterification > acyl-CoA:cholesterol acyltransferase
Citrus clementina, MapMan bin assignment (PLAZA 5.0)

Identifier: 5.5.4.2
Parent bin: Lipid metabolism > phytosterol biosynthesis > phytosterol esterification

Genes assigned to this bin (3):
- LOC18043741 (acyl-CoA--sterol O-acyltransferase 1)
- Ciclev10008717m.g
- LOC18054954 (probable long-chain-alcohol O-fatty-acyltransferase 1)
